Protein biosynthesis > ribosome biogenesis > rRNA biosynthesis > post-transcriptional rRNA modification > methylation > rRNA guanosine methyltransferase (RID2/Bud23/WBSCR22)
Triticum turgidum, MapMan bin assignment (PLAZA 5.0)

Identifier: 17.1.1.2.1.4
Parent bin: Protein biosynthesis > ribosome biogenesis > rRNA biosynthesis > post-transcriptional rRNA modification > methylation

Genes assigned to this bin (2):
- TRITD6Av1G214580
- TRITD6Bv1G213230
